Organism: Porphyromonas somerae. Proteins placed by automatic annotation (unreviewed entries).

Member: fructose-bisphosphatase (EC 3.1.3.11). Genes: fbp (HMPREF3185_02022, A0A134B0C0)
  beta-D-fructose 1,6-bisphosphate + H2O = beta-D-fructose 6-phosphate + phosphate [RHEA:11064]
Member: glucose-6-phosphate isomerase (EC 5.3.1.9). Genes: pgi (HMPREF3185_02065, A0A134B0G2)
  alpha-D-glucose 6-phosphate = beta-D-fructose 6-phosphate [RHEA:11816]
Member: triose-phosphate isomerase (EC 5.3.1.1). Genes: tpiA (HMPREF3185_01225, A0A134B7R5)
  D-glyceraldehyde 3-phosphate = dihydroxyacetone phosphate [RHEA:18585]

Pathway: gluconeogenesis (carbohydrate biosynthesis) in Porphyromonas somerae.
